Fatty acid beta-oxidation in Streptomyces boncukensis

Class: Lipid metabolism. Proteins placed by automatic annotation (unreviewed entries).

Member: 3-hydroxyacyl-CoA dehydrogenase (EC 1.1.1.35). Genes: G5C65_01500 (A0A6G4WQZ4), G5C65_21170 (A0A6G4WZU6)
  a (3S)-3-hydroxyacyl-CoA + NAD(+) = a 3-oxoacyl-CoA + NADH + H(+) [RHEA:22432]
Other members. Genes: G5C65_29965 (A0A6G4X6M8)
